4-aminobutanoate degradation I

Organism: Dioscorea rotundata
Source: DrotundataCyc enzyme list, placed on PMN pathways by enzyme name (computationally predicted pathway/genome database)

Identifier: PWY-6535
Synonyms: γ-amino-butyrate shunt; GABA degradation; 4-aminobutyrate degradation I; 4-aminobutanoic acid degradation I
Pathway class: 4-Aminobutanoate Degradation
Part of: GABA shunt II
Linked pathways: 4-aminobutanoate -> putrescine degradation I -> putrescine degradation II; succinate -> TCA cycle I (prokaryotic)
Evidence in the reference record: experimental

Summary (from the reference record of this pathway):
General Background 4-aminobutanoate (GABA) is the major inhibitory neurotransmitter in the mammalian brain. Recent findings suggest that GABA has a role as a signal molecule in plants as well [PMID 15003233]. In animals and plants GABA is produced by the cytosolic enzyme glutamate decarboxylase. The most common path for GABA degradation involves transamination to succinate semialdehyde, followed by oxidation to succinate. Diiferent variants of both enzymes are known. The amino-group acceptor for the transamination can be either 2-oxoglutarate (e.g. in mammalian brain [PMID 13044808]) or pyruvate (e.g. in the plant Arabidopsis thaliana ler ). Different variants of the second enzyme, succinate semialdehyde dehydrogenase, were shown to possess different cofactor requirement, for either NAD+, NADP+, or NAD(P)+. The action of glutamate decarboxylase, γ-aminobutyrate aminotransferase and succinate semialdehyde dehydrogenase, combined, defines a short pathway known as the "GABA shunt", since it can channel glutamate into the TCA cycle I (prokaryotic), bypassing two steps of that cycle. While there is no evidence for a special role for GABA in bacteria, the capabillity to degrade it exists in many strains. GABA is present in the environment as a product of plant and animal tissue decay, and many bacteria can synthesize GABA as an intermediate in the degradation of putrescine (see putrescine degradation). The first indication for a bacterial pathway for GABA degradation was found in Pseudomonas fluorescens [PMID 13654294, 13654295]. While some organisms, like Pseudomonas fluorescens, can grow on GABA as the sole carbon and nitrogen source, others, such as Bacillus subtilis, can grow on it only as a nitrogen source [PMID 8951816, 12123465]. About This Pathway This variant of the pathway includes a 2-oxoglutarate-dependent 4-aminobutyrate transaminase and an NAD+-dependent dehydrogenase. This combination of enzymes has been documented in bacteria and animals and in some plants. The transaminase found in animals and bacteria utilizes 2-oxoglutarate (e.g. in mammalian brain [PMID 13044808]). While this form of enzyme appears to be a minor form in plants, studies of ripening tomatoes have shown that in this plant 2-oxoglutarate-dependent activity is significantly higher (4200 times) than pyruvate-dependent activity [PMID 18713763]. Regarding the hydrogenase, NAD-specific variant have been studied from many bacteria, fungi, plants and animals [PMID 6995433, 18713763, 3190233].

Reaction steps:
1. 4-aminobutanoate + 2-oxoglutarate => succinate semialdehyde + L-glutamate (EC 2.6.1.19; GABATRANSAM-RXN)
   enzyme: 4-aminobutyrate aminotransferase, encoded by DRNTG_14010, DRNTG_07245
2. succinate semialdehyde + H2O + NAD+ => succinate + NADH + 2 H+ (EC 1.2.1.24; SUCCINATE-SEMIALDEHYDE-DEHYDROGENASE-RXN)
   enzyme: succinate semialdehyde dehydrogenase (NAD+), encoded by DRNTG_13974

Genes (3): DRNTG_14010, DRNTG_07245, DRNTG_13974
